RNA processing > pre-mRNA splicing > U2-type-intron-specific major spliceosome > U2 small nuclear ribonucleoprotein particle (snRNP) > splicing factor 3B complex
Allium sativum, MapMan bin assignment (PLAZA 5.0)

Identifier: 16.2.1.2.4
Parent bin: RNA processing > pre-mRNA splicing > U2-type-intron-specific major spliceosome > U2 small nuclear ribonucleoprotein particle (snRNP)
Child terms with annotated genes: RNA processing > pre-mRNA splicing > U2-type-intron-specific major spliceosome > U2 small nuclear ribonucleoprotein particle (snRNP) > splicing factor 3B complex > component SF3B1 (2); RNA processing > pre-mRNA splicing > U2-type-intron-specific major spliceosome > U2 small nuclear ribonucleoprotein particle (snRNP) > splicing factor 3B complex > component SF3B2 (2); RNA processing > pre-mRNA splicing > U2-type-intron-specific major spliceosome > U2 small nuclear ribonucleoprotein particle (snRNP) > splicing factor 3B complex > component SF3B3 (3); RNA processing > pre-mRNA splicing > U2-type-intron-specific major spliceosome > U2 small nuclear ribonucleoprotein particle (snRNP) > splicing factor 3B complex > component SF3B4 (1); RNA processing > pre-mRNA splicing > U2-type-intron-specific major spliceosome > U2 small nuclear ribonucleoprotein particle (snRNP) > splicing factor 3B complex > component SF3B5 (3); RNA processing > pre-mRNA splicing > U2-type-intron-specific major spliceosome > U2 small nuclear ribonucleoprotein particle (snRNP) > splicing factor 3B complex > component SF3B6 (1)

RNA processing > pre-mRNA splicing > U2-type-intron-specific major spliceosome > U2 small nuclear ribonucleoprotein particle (snRNP) > splicing factor 3B complex > component SF3B1 (2):
Asa0G00043, Asa8G02570

RNA processing > pre-mRNA splicing > U2-type-intron-specific major spliceosome > U2 small nuclear ribonucleoprotein particle (snRNP) > splicing factor 3B complex > component SF3B2 (2):
Asa2G04178 Asa5G03758

RNA processing > pre-mRNA splicing > U2-type-intron-specific major spliceosome > U2 small nuclear ribonucleoprotein particle (snRNP) > splicing factor 3B complex > component SF3B3 (3):
- Asa0G01539
- Asa8G05002
- Asa8G05001

RNA processing > pre-mRNA splicing > U2-type-intron-specific major spliceosome > U2 small nuclear ribonucleoprotein particle (snRNP) > splicing factor 3B complex > component SF3B4 (1):
- Asa2G04724

RNA processing > pre-mRNA splicing > U2-type-intron-specific major spliceosome > U2 small nuclear ribonucleoprotein particle (snRNP) > splicing factor 3B complex > component SF3B5 (3):
Asa3G02732, Asa7G01907, Asa8G02533

RNA processing > pre-mRNA splicing > U2-type-intron-specific major spliceosome > U2 small nuclear ribonucleoprotein particle (snRNP) > splicing factor 3B complex > component SF3B6 (1):
Asa7G07198
